Organism: Magnetofaba australis IT-1. Proteins placed by automatic annotation (unreviewed entries).

Sub-pathway: protein N(6)-(lipoyl)lysine from octanoyl-[acyl-carrier-protein]
Step 1 of 2: lipoyl(octanoyl) transferase (EC 2.3.1.181). Genes: lipB (MAIT1_02043, A0A1Y2K2Y3)
  octanoyl-[ACP] + L-lysyl-[protein] = N(6)-octanoyl-L-lysyl-[protein] + holo-[ACP] + H(+) [RHEA:17665]
Step 2 of 2: lipoyl synthase (EC 2.8.1.8). Genes: lipA (MAIT1_02044, A0A1Y2K2U1)
  [[Fe-S] cluster scaffold protein carrying a second [4Fe-4S](2+) cluster] + N(6)-octanoyl-L-lysyl-[protein] + 2 oxidized [2Fe-2S]-[ferredoxin] + 2 S-adenosyl-L-methionine + 4 H(+) = [[Fe-S] cluster scaffold protein] + N(6)-[(R)-dihydrolipoyl]-L-lysyl-[protein] + 4 Fe(3+) + 2 hydrogen sulfide + 2 5'-deoxyadenosine + 2 L-methionine + 2 reduced [2Fe-2S]-[ferredoxin] [RHEA:16585]

Pathway: protein lipoylation via endogenous pathway (protein modification) in Magnetofaba australis IT-1.
